MapMan bin: Protein biosynthesis > organelle machinery > plastidial ribosome > small ribosomal subunit proteome > component psRPS4
Species: Brassica napus
Database: MapMan bin assignment (PLAZA 5.0)
Identifier: 17.7.2.2.4
Parent bin: Protein biosynthesis > organelle machinery > plastidial ribosome > small ribosomal subunit proteome

Genes assigned to this bin (3):
- BNapus_Darmor_BZH_scaffold_287p00070
- A06p23260
- C09p29560
